Arginine and proline metabolism - Cyanobacterium stanieri
KEGG pathway csn00330
Organism: Cyanobacterium stanieri (Prokaryotes > Bacteria > Cyanobacteriota > Cyanobacterium)
Projected from a reference pathway through KEGG orthologs, so not all of it need apply to this organism.
Class: Metabolism > Amino acid metabolism

Polyamine biosynthesis, arginine => agmatine => putrescine => spermidine (module M00133, complete in this genome)
1. L-Arginine => Agmatine. L-Arginine <=> Agmatine + CO2 (R00566, EC 4.1.1.19). Catalysed by arginine decarboxylase: Cyast_1442.
2. Agmatine => Putrescine. Agmatine + H2O <=> Putrescine + Urea (R01157, EC 3.5.3.11). Catalysed by agmatinase: Cyast_1273, Cyast_1901.
3. New starting compound: S-Adenosyl-L-methionine => S-Adenosylmethioninamine. S-Adenosyl-L-methionine + H+ <=> S-Adenosylmethioninamine + CO2 (R00178, EC 4.1.1.50). Catalysed by S-adenosylmethionine decarboxylase: Cyast_0165.
4. S-Adenosylmethioninamine + Putrescine => Spermidine. S-Adenosylmethioninamine + Putrescine <=> 5'-Methylthioadenosine + Spermidine (R01920, EC 2.5.1.16). Catalysed by spermidine synthase: Cyast_2336.

Proline biosynthesis, glutamate => proline (module M00015, complete in this genome)
1. L-Glutamate => L-Glutamyl 5-phosphate. ATP + L-Glutamate <=> ADP + L-Glutamyl 5-phosphate (R00239, EC 2.7.2.11). Catalysed by glutamate 5-kinase: Cyast_1877.
2. L-Glutamyl 5-phosphate => L-Glutamate 5-semialdehyde. L-Glutamate 5-semialdehyde + Orthophosphate + NADP+ <=> L-Glutamyl 5-phosphate + NADPH + H+ (R03313, EC 1.2.1.41). Catalysed by glutamate-5-semialdehyde dehydrogenase: Cyast_1259, Cyast_2274.
3. L-Glutamate 5-semialdehyde <=> (S)-1-Pyrroline-5-carboxylate. L-Glutamate 5-semialdehyde <=> (S)-1-Pyrroline-5-carboxylate + H2O (R03314). Non-enzymatic.
4. (S)-1-Pyrroline-5-carboxylate <=> L-Proline. L-Proline + NADP+ <=> (S)-1-Pyrroline-5-carboxylate + NADPH + H+ (R01251, EC 1.5.1.2). Catalysed by pyrroline-5-carboxylate reductase: Cyast_0193.

Proline degradation, proline => glutamate (module M00970, complete in this genome)
1. L-Proline => (S)-1-Pyrroline-5-carboxylate. L-Proline + Quinone <=> (S)-1-Pyrroline-5-carboxylate + Hydroquinone (R01253, EC 1.5.5.2). Catalysed by RHH-type transcriptional regulator, proline utilization regulon repressor / proline dehydrogenase / delta 1-pyrroline-5-carboxylate dehydrogenase: Cyast_2510.
2. (S)-1-Pyrroline-5-carboxylate <=> L-Glutamate 5-semialdehyde. L-Glutamate 5-semialdehyde <=> (S)-1-Pyrroline-5-carboxylate + H2O (R03314). Non-enzymatic.
3. L-Glutamate 5-semialdehyde => L-Glutamate. L-Glutamate 5-semialdehyde + NADP+ + H2O <=> L-Glutamate + NADPH + H+ (R13148, EC 1.2.1.88). Catalysed by RHH-type transcriptional regulator, proline utilization regulon repressor / proline dehydrogenase / delta 1-pyrroline-5-carboxylate dehydrogenase: Cyast_2510.

Further reactions
- N4-Acetylaminobutanal => 4-Acetamidobutanoate. N4-Acetylaminobutanal + NAD+ + H2O <=> 4-Acetamidobutanoate + NADH + H+ (R05050, EC 1.2.1.3). Catalysed by aldehyde dehydrogenase (NAD+): Cyast_0458.
- (S)-1-Pyrroline-5-carboxylate <=> L-Proline. L-Proline + NAD+ <=> (S)-1-Pyrroline-5-carboxylate + NADH + H+ (R01248, EC 1.5.1.2). Catalysed by pyrroline-5-carboxylate reductase: Cyast_0193.
- L-Arginine => L-Ornithine. L-Arginine + 2 H2O <=> L-Ornithine + CO2 + 2 Ammonia (R13308, EC 3.5.3.27). Catalysed by arginine dihydrolase / ornithine cyclodeaminase: Cyast_2086.
- 4-Guanidinobutanamide => 4-Guanidinobutanoate. 4-Guanidinobutanamide + H2O <=> 4-Guanidinobutanoate + Ammonia (R03180, EC 3.5.1.4). Catalysed by amidase: Cyast_1496.
- 4-Aminobutyraldehyde => 4-Aminobutanoate. 4-Aminobutyraldehyde + NADP+ + H2O <=> 4-Aminobutanoate + NADPH + H+ (R01986, EC 1.2.1.3). Catalysed by aldehyde dehydrogenase (NAD+): Cyast_0458.
- 4-Aminobutyraldehyde => 4-Aminobutanoate. 4-Aminobutyraldehyde + NAD+ + H2O <=> 4-Aminobutanoate + NADH + H+ (R02549, EC 1.2.1.3). Catalysed by aldehyde dehydrogenase (NAD+): Cyast_0458.
- Creatinine <=> Creatine. Creatinine + H2O <=> Creatine (R01884, EC 3.5.2.10). Catalysed by creatinine amidohydrolase: Cyast_1319, Cyast_0503.
- Creatinine => N-Methylhydantoin. Creatinine + H2O <=> N-Methylhydantoin + Ammonia (R02922, EC 3.5.4.21). Catalysed by cytosine/creatinine deaminase: Cyast_1492.
- L-Glutamate 5-semialdehyde => L-Glutamate. L-Glutamate 5-semialdehyde + NAD+ + H2O <=> L-Glutamate + NADH + H+ (R00245, EC 1.2.1.88). Catalysed by RHH-type transcriptional regulator, proline utilization regulon repressor / proline dehydrogenase / delta 1-pyrroline-5-carboxylate dehydrogenase: Cyast_2510.
- (S)-1-Pyrroline-5-carboxylate => L-Glutamate. (S)-1-Pyrroline-5-carboxylate + NAD+ + 2 H2O <=> L-Glutamate + NADH + H+ (R00707, EC 1.2.1.88). Catalysed by RHH-type transcriptional regulator, proline utilization regulon repressor / proline dehydrogenase / delta 1-pyrroline-5-carboxylate dehydrogenase: Cyast_2510.
- L-1-Pyrroline-3-hydroxy-5-carboxylate => Hydroxyproline. Hydroxyproline + NAD+ <=> L-1-Pyrroline-3-hydroxy-5-carboxylate + NADH + H+ (R03291, EC 1.5.1.2). Catalysed by pyrroline-5-carboxylate reductase: Cyast_0193.
- L-1-Pyrroline-3-hydroxy-5-carboxylate => Hydroxyproline. Hydroxyproline + NADP+ <=> L-1-Pyrroline-3-hydroxy-5-carboxylate + NADPH + H+ (R03293, EC 1.5.1.2). Catalysed by pyrroline-5-carboxylate reductase: Cyast_0193.
- L-4-Hydroxyglutamate semialdehyde => L-erythro-4-Hydroxyglutamate. L-erythro-4-Hydroxyglutamate + NADH + H+ <=> L-4-Hydroxyglutamate semialdehyde + NAD+ + H2O (R05051, EC 1.2.1.88). Catalysed by RHH-type transcriptional regulator, proline utilization regulon repressor / proline dehydrogenase / delta 1-pyrroline-5-carboxylate dehydrogenase: Cyast_2510.
- L-erythro-4-Hydroxyglutamate => (4R)-4-Hydroxy-2-oxoglutarate. L-erythro-4-Hydroxyglutamate + 2-Oxoglutarate <=> (4R)-4-Hydroxy-2-oxoglutarate + L-Glutamate (R05052, EC 2.6.1.1). Catalysed by aspartate aminotransferase: Cyast_2053.
- L-1-Pyrroline-3-hydroxy-5-carboxylate => L-erythro-4-Hydroxyglutamate. L-1-Pyrroline-3-hydroxy-5-carboxylate + NAD+ + 2 H2O <=> L-erythro-4-Hydroxyglutamate + NADH + H+ (R04444, EC 1.2.1.88). Catalysed by RHH-type transcriptional regulator, proline utilization regulon repressor / proline dehydrogenase / delta 1-pyrroline-5-carboxylate dehydrogenase: Cyast_2510.
- L-1-Pyrroline-3-hydroxy-5-carboxylate => L-erythro-4-Hydroxyglutamate. L-1-Pyrroline-3-hydroxy-5-carboxylate + NADP+ + 2 H2O <=> L-erythro-4-Hydroxyglutamate + NADPH + H+ (R04445, EC 1.2.1.88). Catalysed by RHH-type transcriptional regulator, proline utilization regulon repressor / proline dehydrogenase / delta 1-pyrroline-5-carboxylate dehydrogenase: Cyast_2510.
- L-Ornithine <=> L-Proline. L-Ornithine <=> L-Proline + Ammonia (R00671, EC 4.3.1.12). Catalysed by arginine dihydrolase / ornithine cyclodeaminase: Cyast_2086.

Modules complete in this genome
- Polyamine biosynthesis, arginine => agmatine => putrescine => spermidine (M00133)
- Proline biosynthesis, glutamate => proline (M00015)
- Proline degradation, proline => glutamate (M00970)
